Fructose and mannose metabolism - Aromatoleum bremense
KEGG pathway abre00051
Organism: Aromatoleum bremense (Prokaryotes > Bacteria > Betaproteobacteria > Aromatoleum)
The steps and any description are KEGG's general ones. This genome's genes are matched to them by orthology.
Class: Metabolism > Carbohydrate metabolism

[GDP-Man biosynthesis, Fru-6P => GDP-Man (module M01000, complete in this genome)]
1. D-Fructose 6-phosphate <=> D-Mannose 6-phosphate. D-Mannose 6-phosphate <=> D-Fructose 6-phosphate (R00772, EC 5.3.1.8). Catalysed by mannose-1-phosphate guanylyltransferase / mannose-6-phosphate isomerase: xanB (pbN1_07460).
2. D-Mannose 6-phosphate <=> D-Mannose 1-phosphate (R01818, EC 5.4.2.8). Catalysed by phosphomannomutase / phosphoglucomutase: pgm (pbN1_09480).
3. D-Mannose 1-phosphate => GDP-mannose. GTP + D-Mannose 1-phosphate <=> Diphosphate + GDP-mannose (R00885, EC 2.7.7.13). Catalysed by mannose-1-phosphate guanylyltransferase / mannose-6-phosphate isomerase: xanB.

[GDP-6-deoxy-Tal biosynthesis, GDP-Man => GDP-6-deoxy-Tal (module M01019, complete in this genome)]
1. GDP-mannose => GDP-4-dehydro-6-deoxy-D-mannose. GDP-mannose <=> GDP-4-dehydro-6-deoxy-D-mannose + H2O (R00888, EC 4.2.1.47). Catalysed by GDPmannose 4,6-dehydratase: gmd (pbN1_26680).
2. GDP-4-dehydro-6-deoxy-D-mannose => GDP-6-deoxy-D-talose. GDP-6-deoxy-D-talose + NAD+ <=> GDP-4-dehydro-6-deoxy-D-mannose + NADH + H+ (R03396, EC 1.1.1.135). Catalysed by GDP-6-deoxy-D-talose 4-dehydrogenase: pbN1_26690. Alternatively: GDP-6-deoxy-D-talose + NADP+ <=> GDP-4-dehydro-6-deoxy-D-mannose + NADPH + H+ (R03398, EC 1.1.1.135). Catalysed by GDP-6-deoxy-D-talose 4-dehydrogenase: pbN1_26690.

[Further reactions]
- GDP-4-dehydro-6-deoxy-D-mannose => GDP-L-fucose. GDP-L-fucose + NADP+ <=> GDP-4-dehydro-6-deoxy-D-mannose + NADPH + H+ (R05692, EC 1.1.1.271). Catalysed by GDP-L-fucose synthase: pbN1_35750.
- D-Fructose 6-phosphate => D-Fructose 1,6-bisphosphate. ATP + D-Fructose 6-phosphate <=> ADP + D-Fructose 1,6-bisphosphate (R00756, EC 2.7.1.11). Catalysed by ATP-dependent phosphofructokinase / diphosphate-dependent phosphofructokinase: pfp (pbN1_05290).
- D-Fructose 1,6-bisphosphate => D-Fructose 6-phosphate. D-Fructose 1,6-bisphosphate + H2O <=> D-Fructose 6-phosphate + Orthophosphate (R00762, EC 3.1.3.11). Catalysed by fructose-1,6-bisphosphatase I: fbp (pbN1_10600).
- D-Fructose 6-phosphate <=> D-Fructose 1,6-bisphosphate. Diphosphate + D-Fructose 6-phosphate <=> Orthophosphate + D-Fructose 1,6-bisphosphate (R00764, EC 2.7.1.90). Catalysed by ATP-dependent phosphofructokinase / diphosphate-dependent phosphofructokinase: pfp.
- D-Fructose 1,6-bisphosphate <=> D-Glyceraldehyde 3-phosphate. D-Fructose 1,6-bisphosphate <=> Glycerone phosphate + D-Glyceraldehyde 3-phosphate (R01068, EC 4.1.2.13). Catalysed by fructose-bisphosphate aldolase, class II: fbaA (pbN1_10000).
- D-Glyceraldehyde 3-phosphate <=> Glycerone phosphate (R01015, EC 5.3.1.1). Catalysed by triosephosphate isomerase (TIM): tpiA (pbN1_06770).
- D-Fructose 1-phosphate <=> Glycerone phosphate + D-Glyceraldehyde (R02568, EC 4.1.2.13). Catalysed by fructose-bisphosphate aldolase, class II: fbaA.
- D-Mannose => D-Mannose 6-phosphate. Protein N(pi)-phospho-L-histidine + D-Mannose <=> Protein histidine + D-Mannose 6-phosphate (R02630, EC 2.7.1.191). Catalysed by mannose PTS system EIIA component: pbN1_17510.
- L-Fuculose 1-phosphate => (S)-Lactaldehyde + Glycerone phosphate. L-Fuculose 1-phosphate <=> Glycerone phosphate + (S)-Lactaldehyde (R02262, EC 4.1.2.17). Catalysed by L-fuculose-phosphate aldolase: pbN1_23850.

[Modules complete in this genome]
- GDP-L-Fuc biosynthesis, GDP-Man => GDP-L-Fuc (M01016)
- GDP-Man biosynthesis, Fru-6P => GDP-Man (M01000)
- GDP-6-deoxy-Tal biosynthesis, GDP-Man => GDP-6-deoxy-Tal (M01019)
